Organism: Fragaria vesca subsp. Vesca
Source: Fvesca_vescaCyc enzyme list, placed on PMN pathways by enzyme name (computationally predicted pathway/genome database)

Steps:
1. chorismate => isochorismate (EC 5.4.4.2)
   enzyme: isochorismate synthase, encoded by FvH4_5g15420
2. H+ + isochorismate + 2-oxoglutarate => (1R,2S,5S,6S)-2-succinyl-5-enolpyruvyl-6-hydroxycyclohex-3-ene-1-carboxylate + CO2 (EC 2.2.1.9)
   enzyme: 2-succinyl-5-enolpyruvyl-6-hydroxy-3-cyclohexene-1-carboxylate synthase, encoded by FvH4_4g28800
3. (1R,2S,5S,6S)-2-succinyl-5-enolpyruvyl-6-hydroxycyclohex-3-ene-1-carboxylate => (1R,6R)-6-hydroxy-2-succinylcyclohexa-2,4-diene-1-carboxylate + pyruvate (EC 4.2.99.20)
   enzyme: (1R,6R)-2-succinyl-6-hydroxy-2,4-cyclohexadiene-1-carboxylate synthase, encoded by FvH4_4g28800, FvH4_5g33210
4. (1R,6R)-6-hydroxy-2-succinylcyclohexa-2,4-diene-1-carboxylate => 2-succinylbenzoate + H2O (EC 4.2.1.113)
   enzyme: o-succinylbenzoate synthase, encoded by FvH4_4g28800
5. 2-succinylbenzoate + coenzyme A + ATP => 4-(2'-carboxyphenyl)-4-oxobutyryl-CoA + AMP + diphosphate (EC 6.2.1.26)
   no enzyme is linked to this step in the database
6. H+ + 4-(2'-carboxyphenyl)-4-oxobutyryl-CoA => 1,4-dihydroxy-2-naphthoyl-CoA + H2O (EC 4.1.3.36)
   enzyme: 1,4-dihydroxy-2-naphthoyl-CoA synthase, encoded by FvH4_4g34130
7. 1,4-dihydroxy-2-naphthoyl-CoA + H2O => H+ + 1,4-dihydroxy-2-naphthoate + coenzyme A (EC 3.1.2.28)
   enzyme: 1,4-dihydroxy-2-naphthoyl-CoA hydrolase, encoded by FvH4_4g21730, FvH4_4g21740, FvH4_4g28800

Genes (6): FvH4_5g15420, FvH4_4g28800, FvH4_5g33210, FvH4_4g34130, FvH4_4g21730, FvH4_4g21740

This is the pathway 2-carboxy-1,4-naphthoquinol biosynthesis

Identifier: PWY-5837
Pathway class: 1,4-Dihydroxy-2-Naphthoate Biosynthesis
Part of: superpathway of phylloquinol biosynthesis
Linked pathways: 1,4-dihydroxy-2-naphthoate -> demethylmenaquinol-8 biosynthesis I
Evidence in the reference record: experimental

Summary (from the reference record of this pathway):
2-carboxy-1,4-naphthoquinol is a branch point metabolite leading to the biosynthesis of menaquinone (vitamin K2, in bacteria), phylloquinone (vitamin K1 in plants), and many plant pigments, including some two-ring naphthoquinones (such as lawsone and juglone) and the three-ring anthraquinones (such as alizarin and munjistin). These pigments are mostly found in Rubiaceae, where at least some of them are phytoalexins involved in plant defense. Many of these pigments were used as dyes since the early human history. The benzenoid ring (or A ring) of 1,4-dihydroxy-2-naphthoate is derived from chorismate, derived via the shikimate pathway. The quinone ring (or B ring) is formed by addition of 2-oxoglutarate.
